Pathway: Protein processing in endoplasmic reticulum - Paraburkholderia dioscoreae
KEGG pathway pdio04141
Organism: Paraburkholderia dioscoreae (Prokaryotes > Bacteria > Betaproteobacteria > Paraburkholderia)
Genes are placed on KEGG's reference pathway by orthology. The organism may not use every step.
Class: Genetic Information Processing > Folding, sorting and degradation

## Genes
  htpG (PDMSB3_1192): molecular chaperone HSP90 family [K04079]
  PDMSB3_0258.2: HSP20 family protein [K13993]
  PDMSB3_0281.2: conserved protein of unknown function [K13993]
  PDMSB3_0670.1: Molecular chaperone (small heat shock protein) [K13993]
  PDMSB3_2493: Heat shock protein Hsp20 [K13993]
